Organism: Ananas comosus
Source: PlantRegMap (part 2 of 2)
Method: promoter scan with the factor's binding motif, no further support

Genes with the motif in their promoter, continued:
Aco013590, Aco013594, Aco013599, Aco013607, Aco013609, Aco013633, Aco013634, Aco013645, Aco013667, Aco013668, Aco013682, Aco013690, Aco013700, Aco013710, Aco013711, Aco013713, Aco013719, Aco013722, Aco013723, Aco013725, Aco013726, Aco013732, Aco013738, Aco013742, Aco013743,
Aco013744, Aco013749, Aco013755, Aco013757, Aco013784, Aco013785, Aco013799, Aco013818, Aco013820, Aco013822, Aco013824, Aco013830, Aco013837, Aco013838, Aco013845, Aco013849, Aco013852, Aco013857, Aco013862, Aco013863, Aco013871, Aco013873, Aco013876, Aco013879, Aco013886,
Aco013889, Aco013891, Aco013893, Aco013895, Aco013904, Aco013943, Aco013947, Aco013953, Aco013990, Aco014010, Aco014012, Aco014015, Aco014030, Aco014033, Aco014034, Aco014035, Aco014039, Aco014049, Aco014059, Aco014062, Aco014063, Aco014072, Aco014073, Aco014074, Aco014103,
Aco014108, Aco014124, Aco014130, Aco014147, Aco014154, Aco014161, Aco014169, Aco014170, Aco014178, Aco014179, Aco014185, Aco014192, Aco014199, Aco014214, Aco014220, Aco014231, Aco014236, Aco014243, Aco014245, Aco014253, Aco014254, Aco014268, Aco014275, Aco014285, Aco014287,
Aco014290, Aco014292, Aco014304, Aco014305, Aco014308, Aco014313, Aco014315, Aco014322, Aco014340, Aco014360, Aco014398, Aco014406, Aco014410, Aco014425, Aco014436, Aco014457, Aco014461, Aco014488, Aco014489, Aco014491, Aco014495, Aco014508, Aco014518, Aco014534, Aco014535,
Aco014542, Aco014550, Aco014594, Aco014599, Aco014601, Aco014607, Aco014611, Aco014622, Aco014628, Aco014630, Aco014633, Aco014651, Aco014658, Aco014660, Aco014661, Aco014665, Aco014667, Aco014682, Aco014687, Aco014688, Aco014708, Aco014711, Aco014713, Aco014731, Aco014739,
Aco014751, Aco014756, Aco014759, Aco014778, Aco014782, Aco014791, Aco014793, Aco014800, Aco014801, Aco014820, Aco014822, Aco014829, Aco014831, Aco014832, Aco014834, Aco014835, Aco014846, Aco014865, Aco014873, Aco014876, Aco014908, Aco014915, Aco014916, Aco014919, Aco014926,
Aco014930, Aco014933, Aco014938, Aco014942, Aco014956, Aco014968, Aco014973, Aco014980, Aco014982, Aco014987, Aco014988, Aco015002, Aco015005, Aco015012, Aco015019, Aco015027, Aco015030, Aco015047, Aco015049, Aco015056, Aco015058, Aco015086, Aco015094, Aco015097, Aco015123,
Aco015125, Aco015131, Aco015141, Aco015174, Aco015177, Aco015187, Aco015194, Aco015200, Aco015206, Aco015217, Aco015218, Aco015219, Aco015244, Aco015280, Aco015296, Aco015306, Aco015318, Aco015338, Aco015361, Aco015372, Aco015373, Aco015378, Aco015380, Aco015381, Aco015382,
Aco015387, Aco015390, Aco015391, Aco015393, Aco015395, Aco015398, Aco015407, Aco015424, Aco015431, Aco015435, Aco015468, Aco015474, Aco015499, Aco015500, Aco015503, Aco015512, Aco015527, Aco015537, Aco015538, Aco015544, Aco015547, Aco015559, Aco015564, Aco015566, Aco015569,
Aco015577, Aco015594, Aco015605, Aco015608, Aco015614, Aco015616, Aco015626, Aco015633, Aco015641, Aco015643, Aco015658, Aco015664, Aco015672, Aco015676, Aco015679, Aco015684, Aco015694, Aco015695, Aco015698, Aco015705, Aco015708, Aco015709, Aco015715, Aco015724, Aco015729,
Aco015730, Aco015734, Aco015735, Aco015738, Aco015740, Aco015742, Aco015750, Aco015751, Aco015760, Aco015764, Aco015793, Aco015831, Aco015833, Aco015835, Aco015840, Aco015841, Aco015843, Aco015852, Aco015864, Aco015866, Aco015873, Aco015875, Aco015879, Aco015890, Aco015899,
Aco015915, Aco015916, Aco015923, Aco015932, Aco015967, Aco015971, Aco015974, Aco015975, Aco015989, Aco016012, Aco016013, Aco016014, Aco016017, Aco016021, Aco016022, Aco016041, Aco016054, Aco016055, Aco016058, Aco016059, Aco016061, Aco016071, Aco016072, Aco016073, Aco016074,
Aco016078, Aco016087, Aco016103, Aco016115, Aco016134, Aco016136, Aco016142, Aco016151, Aco016159, Aco016177, Aco016192, Aco016198, Aco016207, Aco016214, Aco016218, Aco016222, Aco016228, Aco016235, Aco016239, Aco016249, Aco016255, Aco016257, Aco016258, Aco016285, Aco016287,
Aco016317, Aco016346, Aco016350, Aco016353, Aco016360, Aco016361, Aco016376, Aco016381, Aco016382, Aco016394, Aco016404, Aco016411, Aco016413, Aco016414, Aco016432, Aco016436, Aco016437, Aco016473, Aco016480, Aco016492, Aco016513, Aco016515, Aco016516, Aco016521, Aco016522,
Aco016523, Aco016524, Aco016526, Aco016531, Aco016540, Aco016562, Aco016565, Aco016574, Aco016575, Aco016576, Aco016594, Aco016595, Aco016597, Aco016606, Aco016611, Aco016623, Aco016639, Aco016642, Aco016643, Aco016644, Aco016653, Aco016669, Aco016672, Aco016678, Aco016683,
Aco016703, Aco016708, Aco016711, Aco016714, Aco016725, Aco016728, Aco016761, Aco016770, Aco016776, Aco016778, Aco016780, Aco016785, Aco016810, Aco016824, Aco016830, Aco016837, Aco016844, Aco016847, Aco016848, Aco016863, Aco016882, Aco016887, Aco016888, Aco016895, Aco016896,
Aco016899, Aco016902, Aco016919, Aco016925, Aco016930, Aco016945, Aco016956, Aco016961, Aco016963, Aco017014, Aco017018, Aco017022, Aco017024, Aco017025, Aco017026, Aco017036, Aco017050, Aco017080, Aco017094, Aco017096, Aco017109, Aco017120, Aco017124, Aco017130, Aco017131,
Aco017132, Aco017155, Aco017159, Aco017171, Aco017186, Aco017187, Aco017198, Aco017207, Aco017232, Aco017236, Aco017243, Aco017244, Aco017248, Aco017249, Aco017253, Aco017265, Aco017271, Aco017276, Aco017285, Aco017286, Aco017292, Aco017294, Aco017306, Aco017328, Aco017335,
Aco017336, Aco017338, Aco017348, Aco017349, Aco017362, Aco017365, Aco017374, Aco017378, Aco017380, Aco017394, Aco017395, Aco017396, Aco017397, Aco017408, Aco017411, Aco017419, Aco017429, Aco017430, Aco017431, Aco017438, Aco017440, Aco017451, Aco017452, Aco017453, Aco017457,
Aco017458, Aco017459, Aco017460, Aco017461, Aco017479, Aco017494, Aco017510, Aco017512, Aco017522, Aco017523, Aco017530, Aco017534, Aco017537, Aco017547, Aco017563, Aco017571, Aco017572, Aco017573, Aco017593, Aco017595, Aco017603, Aco017616, Aco017637, Aco017642, Aco017662,
Aco017663, Aco017665, Aco017683, Aco017684, Aco017723, Aco017726, Aco017737, Aco017739, Aco017740, Aco017742, Aco017745, Aco017747, Aco017748, Aco017751, Aco017753, Aco017754, Aco017780, Aco017792, Aco017798, Aco017803, Aco017805, Aco017810, Aco017817, Aco017818, Aco017822,
Aco017828, Aco017829, Aco017847, Aco017848, Aco017858, Aco017873, Aco017898, Aco017901, Aco017903, Aco017919, Aco017937, Aco017944, Aco017950, Aco017951, Aco017957, Aco017958, Aco017959, Aco017962, Aco017969, Aco017977, Aco017986, Aco017990, Aco017991, Aco017994, Aco018016,
Aco018023, Aco018026, Aco018029, Aco018043, Aco018049, Aco018059, Aco018065, Aco018069, Aco018072, Aco018079, Aco018081, Aco018082, Aco018089, Aco018092, Aco018096, Aco018101, Aco018118, Aco018128, Aco018139, Aco018144, Aco018149, Aco018150, Aco018151, Aco018156, Aco018166,
Aco018176, Aco018178, Aco018180, Aco018181, Aco018182, Aco018183, Aco018184, Aco018198, Aco018201, Aco018209, Aco018211, Aco018215, Aco018218, Aco018220, Aco018225, Aco018242, Aco018250, Aco018257, Aco018267, Aco018320, Aco018327, Aco018344, Aco018355, Aco018358, Aco018373,
Aco018379, Aco018380, Aco018382, Aco018403, Aco018413, Aco018417, Aco018425, Aco018433, Aco018435, Aco018436, Aco018438, Aco018440, Aco018453, Aco018454, Aco018457, Aco018475, Aco018478, Aco018489, Aco018501, Aco018512, Aco018523, Aco018524, Aco018528, Aco018535, Aco018537,
Aco018554, Aco018562, Aco018564, Aco018569, Aco018591, Aco018593, Aco018608, Aco018618, Aco018623, Aco018632, Aco018638, Aco018644, Aco018648, Aco018672, Aco018676, Aco018697, Aco018706, Aco018714, Aco018718, Aco018722, Aco018755, Aco018756, Aco018808, Aco018810, Aco018812,
Aco018813, Aco018816, Aco018830, Aco018851, Aco018853, Aco018855, Aco018857, Aco018863, Aco018871, Aco018872, Aco018875, Aco018888, Aco018894, Aco018904, Aco018905, Aco018915, Aco018916, Aco018922, Aco018924, Aco018937, Aco018938, Aco018951, Aco018953, Aco018964, Aco018980,
Aco018989, Aco018999, Aco019019, Aco019020, Aco019032, Aco019059, Aco019060, Aco019064, Aco019067, Aco019072, Aco019076, Aco019086, Aco019093, Aco019103, Aco019118, Aco019195, Aco019199, Aco019200, Aco019232, Aco019237, Aco019294, Aco019297, Aco019309, Aco019312, Aco019317,
Aco019328, Aco019335, Aco019350, Aco019360, Aco019369, Aco019370, Aco019375, Aco019377, Aco019381, Aco019395, Aco019397, Aco019400, Aco019401, Aco019411, Aco019413, Aco019421, Aco019422, Aco019435, Aco019456, Aco019462, Aco019467, Aco019469, Aco019479, Aco019482, Aco019486,
Aco019500, Aco019501, Aco019522, Aco019544, Aco019546, Aco019549, Aco019553, Aco019554, Aco019560, Aco019564, Aco019615, Aco019619, Aco019626, Aco019628, Aco019629, Aco019637, Aco019644, Aco019685, Aco019686, Aco019689, Aco019690, Aco019698, Aco019702, Aco019703, Aco019716,
Aco019720, Aco019733, Aco019738, Aco019769, Aco019778, Aco019786, Aco019799, Aco019816, Aco019821, Aco019852, Aco019856, Aco019861, Aco019862, Aco019864, Aco019871, Aco019885, Aco019891, Aco019945, Aco019946, Aco019947, Aco019952, Aco019955, Aco019972, Aco019987, Aco019991,
Aco019992, Aco020014, Aco020050, Aco020067, Aco020075, Aco020080, Aco020101, Aco020104, Aco020115, Aco020120, Aco020137, Aco020138, Aco020151, Aco020157, Aco020178, Aco020181, Aco020187, Aco020224, Aco020253, Aco020262, Aco020271, Aco020279, Aco020297, Aco020303, Aco020304,
Aco020309, Aco020323, Aco020329, Aco020338, Aco020360, Aco020362, Aco020390, Aco020397, Aco020398, Aco020405, Aco020409, Aco020424, Aco020425, Aco020448, Aco020476, Aco020495, Aco020499, Aco020504, Aco020506, Aco020508, Aco020514, Aco020522, Aco020534, Aco020535, Aco020545,
Aco020547, Aco020586, Aco020601, Aco020616, Aco020617, Aco020618, Aco020630, Aco020631, Aco020641, Aco020654, Aco020656, Aco020679, Aco020680, Aco020681, Aco020720, Aco020728, Aco020736, Aco020752, Aco020770, Aco020782, Aco020789, Aco020805, Aco020806, Aco020808, Aco020820,
Aco020845, Aco020850, Aco020854, Aco020865, Aco020897, Aco020901, Aco020917, Aco020930, Aco020932, Aco020942, Aco020947, Aco020958, Aco020971, Aco020974, Aco021031, Aco021047, Aco021064, Aco021099, Aco021100, Aco021101, Aco021114, Aco021117, Aco021128, Aco021129, Aco021135,
Aco021165, Aco021210, Aco021242, Aco021246, Aco021247, Aco021265, Aco021275, Aco021276, Aco021279, Aco021290, Aco021299, Aco021300, Aco021307, Aco021309, Aco021313, Aco021318, Aco021320, Aco021322, Aco021326, Aco021332, Aco021352, Aco021375, Aco021378, Aco021380, Aco021386,
Aco021389, Aco021407, Aco021413, Aco021414, Aco021417, Aco021428, Aco021444, Aco021449, Aco021450, Aco021474, Aco021488, Aco021508, Aco021515, Aco021518, Aco021529, Aco021537, Aco021538, Aco021541, Aco021543, Aco021560, Aco021576, Aco021584, Aco021595, Aco021596, Aco021609,
Aco021615, Aco021627, Aco021628, Aco021631, Aco021633, Aco021668, Aco021677, Aco021683, Aco021709, Aco021725, Aco021743, Aco021748, Aco021749, Aco021752, Aco021769, Aco021778, Aco021779, Aco021801, Aco021806, Aco021810, Aco021814, Aco021828, Aco021832, Aco021866, Aco021874,
Aco021908, Aco021915, Aco021927, Aco021932, Aco021965, Aco021975, Aco022001, Aco022017, Aco022019, Aco022051, Aco022054, Aco022061, Aco022062, Aco022063, Aco022075, Aco022076, Aco022077, Aco022078, Aco022088, Aco022105, Aco022108, Aco022151, Aco022153, Aco022156, Aco022162,
Aco022164, Aco022179, Aco022198, Aco022220, Aco022221, Aco022245, Aco022247, Aco022283, Aco022290, Aco022303, Aco022326, Aco022328, Aco022393, Aco022394, Aco022407, Aco022464, Aco022475, Aco022480, Aco022495, Aco022500, Aco022501, Aco022507, Aco022514, Aco022516, Aco022517,
Aco022538, Aco022558, Aco022559, Aco022560, Aco022563, Aco022566, Aco022569, Aco022577, Aco022579, Aco022602, Aco022604, Aco022627, Aco022646, Aco022649, Aco022664, Aco022681, Aco022690, Aco022694, Aco022701, Aco022704, Aco022709, Aco022722, Aco022725, Aco022738, Aco022746,
Aco022755, Aco022759, Aco022770, Aco022777, Aco022809, Aco022823, Aco022847, Aco022861, Aco022863, Aco022864, Aco022869, Aco022877, Aco022909, Aco022910, Aco022918, Aco022930, Aco022941, Aco022957, Aco022958, Aco022963, Aco022973, Aco022976, Aco022981, Aco023004, Aco023009,
Aco023025, Aco023039, Aco023072, Aco023089, Aco023096, Aco023106, Aco023110, Aco023111, Aco023116, Aco023118, Aco023119, Aco023128, Aco023132, Aco023133, Aco023141, Aco023151, Aco023158, Aco023183, Aco023184, Aco023195, Aco023196, Aco023198, Aco023200, Aco023207, Aco023222,
Aco023241, Aco023244, Aco023264, Aco023272, Aco023275, Aco023289, Aco023300, Aco023326, Aco023331, Aco023348, Aco023363, Aco023373, Aco023381, Aco023423, Aco023430, Aco023433, Aco023451, Aco023474, Aco023482, Aco023490, Aco023494, Aco023501, Aco023509, Aco023513, Aco023514,
Aco023525, Aco023538, Aco023545, Aco023550, Aco023561, Aco023565, Aco023568, Aco023598, Aco023599, Aco023600, Aco023603, Aco023683, Aco023685, Aco023689, Aco023702, Aco023731, Aco023741, Aco023752, Aco023773, Aco023780, Aco023794, Aco023811, Aco023813, Aco023824, Aco023859,
Aco023861, Aco023865, Aco023878, Aco023892, Aco023917, Aco023921, Aco023961, Aco023962, Aco023973, Aco023982, Aco023988, Aco023989, Aco023993, Aco024006, Aco024022, Aco024023, Aco024031, Aco024033, Aco024034, Aco024058, Aco024063, Aco024071, Aco024093, Aco024097, Aco024108,
Aco024109, Aco024112, Aco024128, Aco024138, Aco024143, Aco024148, Aco024154, Aco024160, Aco024205, Aco024206, Aco024207, Aco024219, Aco024221, Aco024230, Aco024242, Aco024250, Aco024260, Aco024262, Aco024263, Aco024292, Aco024316, Aco024330, Aco024339, Aco024343, Aco024376,
Aco024395, Aco024410, Aco024411, Aco024415, Aco024439, Aco024452, Aco024462, Aco024481, Aco024493, Aco024499, Aco024538, Aco024544, Aco024565, Aco024567, Aco024568, Aco024571, Aco024586, Aco024594, Aco024595, Aco024613, Aco024633, Aco024636, Aco024638, Aco024643, Aco024653,
Aco024667, Aco024670, Aco024684, Aco024687, Aco024689, Aco024697, Aco024702, Aco024703, Aco024704, Aco024722, Aco024739, Aco024741, Aco024743, Aco024755, Aco024764, Aco024766, Aco024775, Aco024776, Aco024787, Aco024788, Aco024808, Aco024814, Aco024847, Aco024853, Aco024874,
Aco024877, Aco024878, Aco024920, Aco024959, Aco024994, Aco025025, Aco025048, Aco025055, Aco025087, Aco025111, Aco025114, Aco025116, Aco025133, Aco025157, Aco025162, Aco025172, Aco025177, Aco025193, Aco025207, Aco025251, Aco025261, Aco025262, Aco025298, Aco025306, Aco025313,
Aco025316, Aco025339, Aco025366, Aco025367, Aco025377, Aco025392, Aco025418, Aco025422, Aco025438, Aco025462, Aco025464, Aco025495, Aco025505, Aco025515, Aco025549, Aco025554, Aco025561, Aco025575, Aco025579, Aco025600, Aco025610, Aco025625, Aco025692, Aco025694, Aco025723,
Aco025746, Aco025780, Aco025799, Aco025801, Aco025805, Aco025806, Aco025808, Aco025810, Aco025811, Aco025830, Aco025834, Aco025869, Aco025872, Aco025874, Aco025877, Aco025893, Aco025907, Aco025910, Aco025911, Aco025912, Aco025931, Aco025956, Aco025974, Aco026009, Aco026011,
Aco026019, Aco026081, Aco026099, Aco026107, Aco026118, Aco026138, Aco026149, Aco026161, Aco026167, Aco026193, Aco026200, Aco026210, Aco026211, Aco026217, Aco026223, Aco026232, Aco026233, Aco026249, Aco026261, Aco026279, Aco026303, Aco026304, Aco026310, Aco026312, Aco026313,
Aco026340, Aco026346, Aco026350, Aco026408, Aco026413, Aco026435, Aco026445, Aco026447, Aco026448, Aco026496, Aco026497, Aco026529, Aco026531, Aco026549, Aco026569, Aco026579, Aco026583, Aco026620, Aco026622, Aco026630, Aco026643, Aco026644, Aco026657, Aco026667, Aco026675,
Aco026680, Aco026681, Aco026691, Aco026698, Aco026709, Aco026720, Aco026724, Aco026733, Aco026736, Aco026737, Aco026740, Aco026779, Aco026792, Aco026798, Aco026805, Aco026808, Aco026840, Aco026861, Aco026862, Aco026864, Aco026872, Aco026886, Aco026904, Aco026905, Aco026919,
Aco026956, Aco026959, Aco026964, Aco026980, Aco026994, Aco027011, Aco027022, Aco027040, Aco027043, Aco027067, Aco027078, Aco027085, Aco027086, Aco027087, Aco027128, Aco027153, Aco027156, Aco027165, Aco027170, Aco027219, Aco027248, Aco027249, Aco027261, Aco027351, Aco027356,
Aco027364, Aco027370, Aco027399, Aco027422, Aco027425, Aco027440, Aco027468, Aco027482, Aco027484, Aco027491, Aco027504, Aco027509, Aco027559, Aco027570, Aco027575, Aco027578, Aco027611, Aco027617, Aco027639, Aco027662, Aco027680, Aco027707, Aco027716, Aco027725, Aco027746,
Aco027755, Aco027768, Aco027807, Aco027810, Aco027827, Aco027845, Aco027862, Aco027869, Aco027877, Aco027897, Aco027901, Aco027964, Aco027967, Aco027974, Aco027975, Aco027977, Aco027980, Aco027981, Aco027982, Aco027994, Aco028000, Aco028001, Aco028003, Aco028005, Aco028023,
Aco028070, Aco028096, Aco028116, Aco028158, Aco028228, Aco028249, Aco028264, Aco028312, Aco028325, Aco028327, Aco028329, Aco028330, Aco028336, Aco028343, Aco028348, Aco028349, Aco028373, Aco028413, Aco028434, Aco028477, Aco028484, Aco028540, Aco028549, Aco028555, Aco028557,
Aco028570, Aco028578, Aco028593, Aco028616, Aco028638, Aco028667, Aco028671, Aco028697, Aco028707, Aco028720, Aco028722, Aco028759, Aco028762, Aco028790, Aco028812, Aco028838, Aco028850, Aco028855, Aco028871, Aco028880, Aco028887, Aco028888, Aco028893, Aco028897, Aco028905,
Aco028967, Aco029015, Aco029025, Aco029033, Aco029034, Aco029041, Aco029046, Aco029050, Aco029087, Aco029088, Aco029097, Aco029101, Aco029105, Aco029109, Aco029114, Aco029116, Aco029133, Aco029138, Aco029147, Aco029150, Aco029152, Aco029163, Aco029164, Aco029172, Aco029183,
Aco029190, Aco029197, Aco029222, Aco029254, Aco029255, Aco029258, Aco029259, Aco029260, Aco029272, Aco029285, Aco029301, Aco029305, Aco029329, Aco029356, Aco029370, Aco029371, Aco029378, Aco029394, Aco029409, Aco029438, Aco029463, Aco029494, Aco029508, Aco029516, Aco029518,
Aco029519, Aco029534, Aco029550, Aco029558, Aco029567, Aco029575, Aco029581, Aco029586, Aco029616, Aco029620, Aco029639, Aco029648, Aco029654, Aco029671, Aco029684, Aco029698, Aco029699, Aco029700, Aco029727, Aco029728, Aco029732, Aco029733, Aco029737, Aco029741, Aco029751,
Aco029762, Aco029763, Aco029767, Aco029768, Aco029795, Aco029814, Aco029821, Aco029825, Aco029831, Aco029854, Aco029855, Aco029859, Aco029864, Aco029923, Aco029937, Aco029942, Aco029959, Aco029963, Aco030001, Aco030002, Aco030012, Aco030013, Aco030021, Aco030035, Aco030050,
Aco030055, Aco030060, Aco030107, Aco030146, Aco030191, Aco030223, Aco030235, Aco030249, Aco030259, Aco030268, Aco030273, Aco030282, Aco030283, Aco030298, Aco030300, Aco030323, Aco030335, Aco030380, Aco030397, Aco030411, Aco030414, Aco030422, Aco030423, Aco030448, Aco030455,
Aco030466, Aco030481, Aco030485, Aco030500, Aco030511, Aco030515, Aco030517, Aco030527, Aco030537, Aco030583, Aco030588, Aco030596, Aco030608, Aco030618, Aco030626, Aco030665, Aco030668, Aco030674, Aco030687, Aco030697, Aco030705, Aco030715, Aco030719, Aco030721, Aco030740,
Aco030745, Aco030755, Aco030760, Aco030776, Aco030791, Aco030792, Aco030809, Aco030845, Aco030848, Aco030851, Aco030857, Aco030865, Aco030868, Aco030875, Aco030876, Aco030882, Aco030904, Aco030915, Aco030917, Aco030971, Aco030979, Aco030982, Aco030987, Aco031000, Aco031021,
Aco031094, Aco031100, Aco031118, Aco031152, Aco031156, Aco031159, Aco031170, Aco031205, Aco031218, Aco031221, Aco031253, Aco031258, Aco031261, Aco031279, Aco031302, Aco031310, Aco031327, Aco031329, Aco031349, Aco031378, Aco031380, Aco031383, Aco031413, Aco031414, Aco031427,
Aco031428, Aco031450, Aco031460, Aco031464, Aco031516, Aco031521, Aco031528, Aco031530, Aco031545, Aco031559, Aco031565, Aco031598, Aco031617, Aco031627, Aco031657, Aco031678, Aco031726, Aco031727, Aco031730, Aco031745, Aco031750, Aco031758, Aco031762, Aco031768, Aco031788,
Aco031808, Aco031809, Aco031812, Aco031813, Aco031815, Aco031823, Aco031825, Aco031835, Aco031839, Aco031843, Aco031848, Aco031852, Aco031853, Aco031856, Aco031862, Aco031864, Aco031871, Aco031877, Aco031882, Aco031883, Aco031889, Aco031891, Aco031892, Aco031893

Regulon: Aco012243 targets
